Pathway: Naphthalene degradation - Taurinivorans muris
KEGG pathway tmur00626
Organism: Taurinivorans muris (Prokaryotes > Bacteria > Thermodesulfobacteriota > Taurinivorans)
Derived from the reference map by orthology, which does not show that the pathway is active here.
Class: Metabolism > Xenobiotics biodegradation and metabolism

## Reactions
  1-Hydroxymethylnaphthalene => 1-Naphthaldehyde. 1-Hydroxymethylnaphthalene + NAD+ <=> 1-Naphthaldehyde + NADH + H+ (R06917, EC 1.1.1.1). Catalysed by acetaldehyde dehydrogenase / alcohol dehydrogenase: adhE (JBF11_01135).
  (2-Naphthyl)methanol => 2-Naphthaldehyde. (2-Naphthyl)methanol + NAD+ <=> 2-Naphthaldehyde + NADH + H+ (R06927, EC 1.1.1.1). Catalysed by acetaldehyde dehydrogenase / alcohol dehydrogenase: adhE.
